KBase model GCF_000591055.1: Exchange and demand reactions
Organism: Natronomonas moolapensis 8.8.11
69 reactions.

Boundary reactions, extracellular space, leaves the system: CO2; Gly-Gln; Vitamin B12r; ethanesulfonate; Gly-Tyr; Butyrate; Gly-Phe; Ornithine; Glycerol-3-phosphate; ala-L-asp-L; Gly-Cys; Isethionate; ala-L-glu-L; L-Lysine; Gly-Leu; Nitrate; methanesulfonate; L-Isoleucine; Hg2+; gly-glu-L; met-L-ala-L; L-Lactate; HYXN; MOPS; Sulfoacetate; Ala-His; hexanesulfonate; Acetoacetate; butanesulfonate; Gly-Met; Taurine; L-Leucine; Cys-Gly; Spermidine; ala-L-Thr-L; Ala-Gln; L-Cysteate; Cd2+; L-Valine; Cbl; L-alanylglycine; Ala-Leu; gly-pro-L; BIOT; gly-asn-L; gly-asp-L; PPi; Putrescine; Pb; Vitamin B12; L-Proline.
Boundary reactions, extracellular space, both ways: Co2+; Zn2+; Mg; Mn2+; fe3; D-Glucose; NH3; Na+; Phosphate; Ca2+; Cl-; K+; O2; H+; H2O; Cu2+; Sulfate.
Boundary reactions, cytosol, leaves the system: Biomass.